Reactions with no subsystem in unclassified Lachnoclostridium (metagenomic species pangenome msp_0559) (part 1 of 2)
Subsystem of Gut microbiome atlas model msp_0559, a genome-scale metabolic model of unclassified Lachnoclostridium (metagenomic species pangenome msp_0559). It holds 403 reactions.

1. 4-(4-Deoxy-beta-D-gluc-4-enuronosyl)-D-galacturonate lyase (rxn00047), EC 4.2.2.6
   4-(4-Deoxy-beta-D-gluc-4-enuronosyl)-D-galacturonate => 2 5-Dehydro-4-deoxy-D-glucuronate  (cytosol)

2. Triphosphate phosphohydrolase (rxn00106), EC 3.6.1.25, 3.6.1.1
   Phosphate + PPi => H2O + Triphosphate  (cytosol)

3. ATP:polyphosphate phosphotransferase (rxn00104), EC 2.7.4.1
   ADP + H+ + Triphosphate => ATP + PPi  (cytosol)

4. adenylate kinase (Inorganic triphosphate) (rxn10052), EC 2.7.4.3
   AMP + H+ + Triphosphate <=> ADP + PPi  (cytosol)

5. Adenosine 3',5'-bisphosphate 3'(2')-phosphohydrolase (rxn00137), EC 3.1.3.7
   H2O + Adenosine 3-5-bisphosphate => Phosphate + AMP + H+  (cytosol)

6. S-Adenosyl-L-homocysteine aminohydrolase (rxn00142), EC 3.5.4.28
   NH3 + S-Inosyl-L-homocysteine => H2O + S-Adenosyl-homocysteine + H+  (cytosol)

7. S-Adenosyl-L-methionine:uroporphyrin-III C-methyltransferase (rxn02776), EC 2.1.1.107
   2 S-Adenosyl-L-methionine + 2 H+ + Uroporphyrin III <=> 2 S-Adenosyl-homocysteine + Sirohydrochlorin  (cytosol)

8. S-adenosyl-L-methionine:cobalt-factor-II C20-methyltransferase (rxn04046), EC 2.1.1.151
   S-Adenosyl-L-methionine + Cobalt-precorrin 2 <=> S-Adenosyl-homocysteine + H+ + Cobalt-precorrin 3  (cytosol)

9. precorrin-6Y C5,15-methyltransferase (decarboxylating) (rxn04051), EC 2.1.1.132
   2 S-Adenosyl-L-methionine + Cobalt-precorrin 6B <=> CO2 + 2 S-Adenosyl-homocysteine + H+ + Cobalt-precorrin 8  (cytosol)

10. uroporphyrinogen methyltransferase (rxn09557), EC 2.1.1.107
   2 S-Adenosyl-L-methionine + UroporphyrinogenIII <=> 2 S-Adenosyl-homocysteine + 4 H+ + Sirohydrochlorin  (cytosol)

11. sirohydrochlorin ferrochelatase (rxn12221)
   Fe2+ + Sirohydrochlorin <=> 2 H+ + Siroheme  (cytosol)

12. Biomass_Bacteria
   54.613 H2O + 59.98 ATP + 0.001787 NAD + 4.5e-05 NADH + 0.000335 NADPH + 0.000112 NADP + 0.000168 CoA + 0.01128 NH3 + 0.000223 FAD + 0.000223 Pyridoxal phosphate + 0.000223 S-Adenosyl-L-methionine + 0.000279 Acetyl-CoA + 0.2557 L-Glutamate + 0.000223 Heme + 0.003008 Mn2+ + 0.5953 Glycine + 0.003008 Zn2+ + 0.4991 L-Alanine + 0.2091 GTP + 0.3334 L-Lysine + 0.2342 L-Aspartate + 0.000223 GSH + 0.00376 Sulfate + 0.2874 L-Arginine + 0.1298 CTP + 0.2557 L-Glutamine + 0.2097 L-Serine + 0.000223 TPP + 0.003008 Cu2+ + 0.1493 L-Methionine + 0.1401 UTP + 0.004512 Ca2+ + 0.05523 L-Tryptophan + 0.18 L-Phenylalanine + 0.134 L-Tyrosine + 3.1e-05 Malonyl-CoA + 9.8e-05 Succinyl-CoA + 0.08899 L-Cysteine + 0.000223 Tetrahydrofolate + 0.004512 Cl- + 0.4378 L-Leucine + 0.02481 dATP + 0.03327 Putrescine + 0.0921 L-Histidine + 0.000223 5-10-Methylenetetrahydrofolate + 0.2148 L-Proline + 0.2342 L-Asparagine + 0.003008 Co2+ + 0.4119 L-Valine + 0.2465 L-Threonine + 0.000223 10-Formyltetrahydrofolate + 0.000223 Chorismate + 0.000223 Riboflavin + 0.02561 dGTP + 0.007519 Mg + 0.006744 Spermidine + 0.2823 L-Isoleucine + 0.000223 5-Methyltetrahydrofolate + 0.02561 dCTP + 0.02481 TTP + 0.000223 Siroheme + 5.5e-05 Bactoprenyl diphosphate + 0.006767 Fe2+ + 0.006767 fe3 + 0.001345 two linked disacharide tripeptide murein units (uncrosslinked, middle of chain) + 0.000605 two disacharide linked murein units, tripeptide crosslinked tetrapeptide (A2pm->D-ala) (middle of chain) + 0.005381 two linked disacharide tetrapeptide murein units (uncrosslinked, middle of chain) + 0.005448 two disacharide linked murein units, tetrapeptide corsslinked tetrapeptide (A2pm->D-ala) (middle of chain) + 0.000673 three disacharide linked murein units (tetrapeptide crosslinked tetrapeptide (A2pm->D-ala) & tetrapeptide corsslinked tetrapeptide (A2pm->D-ala)) (middle of chain) => 59.81 ADP + 58.8062 Phosphate + 0.7498 PPi + 59.81 H+ + Biomass  (cytosol)

13. ATP:D-fructose 6-phosphotransferase (rxn00547), EC 2.7.1.1, 2.7.1.4
   ATP + D-Fructose => ADP + D-fructose-6-phosphate  (cytosol)

14. Pyrophosphate:D-fructose-6-phosphate 1-phosphotransferase (rxn00551), EC 2.7.1.90
   PPi + D-fructose-6-phosphate => Phosphate + H+ + D-fructose-1,6-bisphosphate  (cytosol)

15. CTP:D-fructose-6-phosphate 1-phosphotransferase (rxn00554), EC 2.7.1.11
   CTP + D-fructose-6-phosphate => CDP + D-fructose-1,6-bisphosphate  (cytosol)

16. CTP:pyruvate O2-phosphotransferase (rxn00411), EC 2.7.1.40
   Phosphoenolpyruvate + CDP => Pyruvate + CTP  (cytosol)

17. Cystathionine L-homocysteine-lyase (deaminating) (rxn00950), EC 4.4.1.8
   H2O + Cystathionine <=> NH3 + Pyruvate + Homocysteine  (cytosol)

18. 2-Acetolactate pyruvate-lyase (carboxylating) (rxn02185), EC 2.2.1.6
   TPP + ALCTT <=> Pyruvate + 2-Hydroxyethyl-ThPP  (cytosol)

19. rxn05938, EC 1.2.7.1
   CoA + Pyruvate + Oxidizedferredoxin => CO2 + Acetyl-CoA + H+ + Reducedferredoxin  (cytosol)

20. Acetyl-CoA:citrate CoA-transferase (rxn00972), EC 2.8.3.10
   Acetyl-CoA + Citrate <=> Acetate + (3S)-Citryl-CoA  (cytosol)

21. Acetate:citrate-(pro-3S)-lyase(thiol-form) ligase (AMP-forming) (rxn06694), EC 6.2.1.22
   ATP + Acetate + H+ + Citrate (pro-3S)-lyase (thiol form) <=> PPi + AMP + Citrate (pro-3S)-lyase (acetyl form)  (cytosol)

22. Acetyl-CoA:maltose O-acetyltransferase (rxn01133), EC 2.3.1.79
   Acetyl-CoA + Maltose => CoA + Acetyl-maltose  (cytosol)

23. Acetyl-CoA:kanamycin-B N6'-acetyltransferase (rxn01379), EC 2.3.1.82
   Acetyl-CoA + Bekanamycin => CoA + H+ + N6'-Acetylkanamycin-B  (cytosol)

24. dTDP-4-acetamido-4,6-dideoxy-D-glucose:2-oxoglutarate (rxn01998), EC 2.6.1.33
   CoA + 2-Oxoglutarate + H+ + dTDP-4-acetamido-4,6-dideoxy-D-glucose <=> Acetyl-CoA + L-Glutamate + dTDP-4-oxo-6-deoxy-D-glucose  (cytosol)

25. Acetyl-CoA:carbon-dioxide ligase (ADP-forming) (rxn06673), EC 6.4.1.2
   Acetyl-CoA + Carboxybiotin-carboxyl-carrier protein => Malonyl-CoA + Holo-[carboxylase]  (cytosol)

26. biotin-carboxyl-carrier-protein:carbon-dioxide ligase (ADP-forming) (rxn06672), EC 6.3.4.14
   ATP + H2CO3 + Holo-[carboxylase] <=> ADP + Phosphate + H+ + Carboxybiotin-carboxyl-carrier protein  (cytosol)

27. D-glucose O-acetyltransferase (rxn08607), EC 2.3.1.79
   Acetyl-CoA + D-Glucose => CoA + 6-Acetyl-D-glucose  (cytosol)

28. acetyl-CoA:phosphinothricin N-acetyltransferase (rxn14279), EC 2.3.1.183
   Acetyl-CoA + Phosphinothricin <=> CoA + N-Acetylphinothricin  (cytosol)

29. 10-Formyltetrahydrofolate:L-glutamate ligase (ADP-forming) (rxn01210), EC 6.3.2.12, 6.3.2.17
   ATP + L-Glutamate + 10-Formyltetrahydrofolate => ADP + Phosphate + H+ + 10-Formyl-THF-L-glutamate  (cytosol)

30. 10-Formyltetrahydrofolyl L-glutamate:L-glutamate gamma-ligase (rxn06882), EC 6.3.2.17
   ATP + L-Glutamate + 10-Formyl-THF-L-glutamate => ADP + Phosphate + H+ + 10-Formyl-THF-polyglutamate  (cytosol)

31. 4-Hydroxy-L-glutamate:2-oxoglutarate aminotransferase (rxn02339), EC 2.6.1.23, 2.6.1.1
   2-Oxoglutarate + 4-Hydroxy-L-glutamate <=> L-Glutamate + 4-Hydroxy-2-oxoglutarate  (cytosol)

32. L-Glutamate:ferredoxin oxidoreductase (transaminating) (rxn05760), EC 1.4.7.1
   2 L-Glutamate + Oxidizedferredoxin <=> 2-Oxoglutarate + L-Glutamine + 2 H+ + Reducedferredoxin  (cytosol)

33. 2-oxoglutarate synthase (rev) (rxn05939), EC 1.2.7.3
   CO2 + H+ + Succinyl-CoA + Reducedferredoxin <=> CoA + 2-Oxoglutarate + Oxidizedferredoxin  (cytosol)

34. rxn11732, EC 1.1.1.95
   NADH + 2-Oxoglutarate + H+ => NAD + 2-Hydroxyglutarate  (cytosol)

35. Reduced ferredoxin:H+ oxidoreductase (rxn05759), EC 1.12.7.2
   2 Oxidizedferredoxin + H2 => 2 H+ + 2 Reducedferredoxin  (cytosol)

36. Ferredoxin:NADP+ oxidoreductase (rxn05937), EC 1.18.1.2
   NADP + H+ + Reducedferredoxin <=> NADPH + Oxidizedferredoxin  (cytosol)

37. 2-oxobutanoate:ferredoxin 2-oxidoreductase (CoA-propionylating) (rxn05940), EC 1.2.7.1, 1.2.7.2
   CoA + 2-Oxobutyrate + Oxidizedferredoxin <=> CO2 + H+ + Propionyl-CoA + Reducedferredoxin  (cytosol)

38. 3-(indol-3-yl)pyruvate:ferredoxin oxidoreductase (rxn07193), EC 1.2.7.8
   CO2 + H+ + S-2-(Indol-3-yl)acetyl-CoA + Reducedferredoxin => CoA + Indolepyruvate + Oxidizedferredoxin  (cytosol)

39. Phosphoenolpyruvate:protein-L-histidine N-pros-phosphotransferase (rxn06200), EC 2.7.3.9
   Pyruvate + H+ + Protein N-pros-phosphohistidine => Phosphoenolpyruvate + Protein histidine  (cytosol)

40. UTP:pyruvate O2-phosphotransferase (rxn00460), EC 2.7.1.40
   UDP + Phosphoenolpyruvate => Pyruvate + UTP  (cytosol)

41. PDH2 (rxn10951), EC 1.2.7.1
   CoA + Pyruvate + FMN + H+ => CO2 + Acetyl-CoA + FMNH2  (cytosol)

42. TMDSf (rxn11007), EC 2.1.1.45
   5-10-Methylenetetrahydrofolate + dUMP + FMNH2 <=> FMN + Tetrahydrofolate + dTMP  (cytosol)

43. 5,6,7,8-Tetrahydrofolate:NAD+ oxidoreductase (rxn00685), EC 1.5.1.3
   NAD + Tetrahydrofolate => NADH + 3 H+ + Folate  (cytosol)

44. 5,6,7,8-Tetrahydrofolate:NADP+ oxidoreductase (rxn00687), EC 1.5.1.3
   NADP + Tetrahydrofolate => NADPH + 3 H+ + Folate  (cytosol)

45. 4-oxalcitromalate aldolase (rxn12707), EC 4.1.3.17
   4-oxalcitromalate <=> Pyruvate + Oxaloacetate  (cytosol)

46. rxn90004, EC 2.7.1.40
   Pyruvate + dCTP <=> Phosphoenolpyruvate + dCDP  (cytosol)

47. ITP:pyruvate O2-phosphotransferase (rxn00517), EC 2.7.1.40
   Phosphoenolpyruvate + IDP => Pyruvate + ITP  (cytosol)

48. rxn90005, EC 2.7.1.40
   Pyruvate + TTP <=> Phosphoenolpyruvate + dTDP  (cytosol)

49. ITP:D-fructose-6-phosphate 1-phosphotransferase (rxn00557), EC 2.7.1.11
   ITP + D-fructose-6-phosphate => IDP + D-fructose-1,6-bisphosphate  (cytosol)

50. adentylate kinase (ITP) (rxn08067), EC 2.7.4.3
   AMP + ITP <=> ADP + IDP  (cytosol)

51. ITP:Sedoheptulose 7-phosphate 1-phosphotransferase (rxn01348), EC 2.7.1.11
   ITP + Sedoheptulose7-phosphate => IDP + Sedoheptulose 1,7-bisphosphate  (cytosol)

52. UTP:D-fructose-6-phosphate 1-phosphotransferase (rxn00556), EC 2.7.1.11
   UTP + D-fructose-6-phosphate => UDP + D-fructose-1,6-bisphosphate  (cytosol)

53. UTP:Sedoheptulose 7-phosphate 1-phosphotransferase (rxn01347), EC 2.7.1.11
   UTP + Sedoheptulose7-phosphate => UDP + Sedoheptulose 1,7-bisphosphate  (cytosol)

54. UDP-N-acetylglucosamine diphosphorylase (rxn09486), EC 2.7.7.23
   UTP + N-Acetyl-D-glucosamine1-phosphate <=> PPi + UDP-N-acetyl-D-galactosamine  (cytosol)

55. UDP-N-acetyl-D-galactosamine pyrophosphohydrolase (periplasm) (rxn09340), EC 3.6.1.45
   H2O + UDP-N-acetyl-D-galactosamine => UMP + N-Acetyl-D-galactosamine 1-phosphate  (cytosol)

56. UDPMurAc(oyl-L-Ala-D-gamma-Glu-L-Lys-D-Ala-D-Ala):undecaprenyl- (rxn03902), EC 2.7.8.13
   Undecaprenylphosphate + UDP-N-acetylmuramoyl-L-alanyl-D-glutamyl-L-lysyl-D-alanyl-D-alanine <=> UMP + N-acetylmuramoyl-L-alanyl-D-glutamyl-L-lysyl-D-alanyl-D-alanine-diphosphoundecaprenol  (cytosol)

57. UDP-N-acetylglucosamine-N-acetylmuramyl-(pentapeptide)pyrophosphoryl-undecaprenol N-acetylglucosamine transferase (rxn03405), EC 2.4.1.227
   UDP-N-acetylglucosamine + N-acetylmuramoyl-L-alanyl-D-glutamyl-L-lysyl-D-alanyl-D-alanine-diphosphoundecaprenol <=> UDP + Undecaprenyl-diphospho-N-acetylmuramoyl-(N-acetylglucosamine)-L-alanyl-D-glutamyl-L-lysyl-D-alanyl-D-alanine  (cytosol)

58. Undecaprenyl-diphospho-N-acetylmuramoyl-(N-acetylglucosamine)- (rxn03406), EC 6.3.1.2
   ATP + NH3 + Undecaprenyl-diphospho-N-acetylmuramoyl-(N-acetylglucosamine)-L-alanyl-D-glutamyl-L-lysyl-D-alanyl-D-alanine => ADP + Phosphate + H+ + Undecaprenyl-diphospho-N-acetylmuramoyl-(N-acetylglucosamine)-L-alanyl-D-glutaminyl-L-lysyl-D-alanyl-D-alanine  (cytosol)

59. N-acetyl-D-galactosamine 1-phosphatase (periplasm) (rxn08035), EC 3.1.3.10
   H2O + N-Acetyl-D-galactosamine 1-phosphate => Phosphate + H+ + N-Acetyl-D-chondrosamine  (cytosol)

60. (S)-2-Aceto-2-hydroxybutanoate pyruvate-lyase (carboxylating) (rxn03194), EC 2.2.1.6
   2-Oxobutyrate + 2-Hydroxyethyl-ThPP => TPP + 2-Aceto-2-hydroxybutanoate  (cytosol)

61. D-xylulose-5-phosphate:thiamin diphosphate (rxn04676), EC 2.2.1.1, 2.2.1.3
   TPP + D-Xylulose5-phosphate <=> Glyceraldehyde3-phosphate + 2-(1,2-Dihydroxyethyl)-TPP  (cytosol)

62. D-Sedoheptulose-7-phosphate:thiamin diphosphate (rxn04678), EC 2.2.1.1
   TPP + Sedoheptulose7-phosphate <=> ribose-5-phosphate + 2-(1,2-Dihydroxyethyl)-TPP  (cytosol)

63. CTP:Sedoheptulose 7-phosphate 1-phosphotransferase (rxn01346), EC 2.7.1.11
   CTP + Sedoheptulose7-phosphate => CDP + Sedoheptulose 1,7-bisphosphate  (cytosol)

64. CDP-diacylglycerol synthetase (n-C12:0) (rxn08306), EC 2.7.7.41
   CTP + 1,2-didodecanoyl-sn-glycerol 3-phosphate <=> PPi + CDP-1,2-didodecanoylglycerol  (cytosol)

65. Phosphatidylglycerol synthase (n-C12:0) (rxn09108), EC 2.7.8.5
   Glycerol-3-phosphate + CDP-1,2-didodecanoylglycerol <=> CMP + Phosphatidylglycerophosphate didodecanoyl  (cytosol)

66. CDP-diacylglycerol synthetase (n-C14:0) (rxn08307), EC 2.7.7.41
   CTP + 1,2-ditetradecanoyl-sn-glycerol 3-phosphate <=> PPi + CDP-1,2-ditetradecanoylglycerol  (cytosol)

67. Phosphatidylglycerol synthase (n-C14:0) (rxn09109), EC 2.7.8.5
   Glycerol-3-phosphate + CDP-1,2-ditetradecanoylglycerol <=> CMP + Phosphatidylglycerophosphate ditetradecanoyl  (cytosol)

68. CDP-diacylglycerol synthetase (n-C14:1) (rxn08308), EC 2.7.7.41
   CTP + 1,2-ditetradec-7-enoyl-sn-glycerol 3-phosphate <=> PPi + CDP-1,2-ditetradec-7-enoylglycerol  (cytosol)

69. Phosphatidylglycerol synthase (n-C14:1) (rxn09110), EC 2.7.8.5
   Glycerol-3-phosphate + CDP-1,2-ditetradec-7-enoylglycerol <=> CMP + Phosphatidylglycerophosphate ditetradec-7-enoyl  (cytosol)

70. CDP-diacylglycerol synthetase (n-C16:0) (rxn08309), EC 2.7.7.41
   CTP + 1,2-dihexadecanoyl-sn-glycerol 3-phosphate <=> PPi + CDP-1,2-dihexadecanoylglycerol  (cytosol)

71. Phosphatidylglycerol synthase (n-C16:0) (rxn09111), EC 2.7.8.5
   Glycerol-3-phosphate + CDP-1,2-dihexadecanoylglycerol => CMP + Phosphatidylglycerophosphate dihexadecanoyl  (cytosol)

72. CDP-diacylglycerol synthetase (n-C16:1) (rxn08310), EC 2.7.7.41
   CTP + 1,2-dihexadec-9-enoyl-sn-glycerol 3-phosphate <=> PPi + CDP-1,2-dihexadec-9-enoylglycerol  (cytosol)

73. Phosphatidylglycerol synthase (n-C16:1) (rxn09112), EC 2.7.8.5
   Glycerol-3-phosphate + CDP-1,2-dihexadec-9-enoylglycerol <=> CMP + Phosphatidylglycerophosphate dihexadec-9-enoyl  (cytosol)

74. CDP-diacylglycerol synthetase (n-C18:0) (rxn08311), EC 2.7.7.41
   CTP + 1,2-dioctadecanoyl-sn-glycerol 3-phosphate <=> PPi + CDP-1,2-dioctadecanoylglycerol  (cytosol)

75. Phosphatidylglycerol synthase (n-C18:0) (rxn09113), EC 2.7.8.5
   Glycerol-3-phosphate + CDP-1,2-dioctadecanoylglycerol <=> CMP + Phosphatidylglycerophosphate dioctadecanoyl  (cytosol)

76. CDP-diacylglycerol synthetase (n-C18:1) (rxn08312), EC 2.7.7.41
   CTP + 1,2-dioctadec-11-enoyl-sn-glycerol 3-phosphate <=> PPi + CDP-1,2-dioctadec-11-enoylglycerol  (cytosol)

77. Phosphatidylglycerol synthase (n-C18:1) (rxn09114), EC 2.7.8.5
   Glycerol-3-phosphate + CDP-1,2-dioctadec-11-enoylglycerol <=> CMP + Phosphatidylglycerophosphate dioctadec-11-enoyl  (cytosol)

78. ribonucleoside-triphosphate reductase (CTP) (flavodoxin) (rxn09237)
   CTP + flavodoxin (reduced) <=> H2O + dCTP + flavodoxin (oxidized)  (cytosol)

79. flavodoxin reductase (NADPH) (rxn08519), EC 1.18.1.2
   NADPH + H+ + flavodoxin (oxidized) <=> NADP + flavodoxin (reduced)  (cytosol)

80. ribonucleoside-triphosphate reductase (ATP) (flavodoxin) (rxn09235)
   ATP + flavodoxin (reduced) <=> H2O + dATP + flavodoxin (oxidized)  (cytosol)

81. rxn90003, EC 2.7.2.3
   H+ + dATP + 3-Phosphoglycerate <=> dADP + 1,3-Bisphospho-D-glycerate  (cytosol)

82. 3-Phospho-D-glyceroyl phosphate phosphohydrolase (rxn01103), EC 3.6.1.7
   H2O + 1,3-Bisphospho-D-glycerate => Phosphate + 2 H+ + 3-Phosphoglycerate  (cytosol)

83. rxn90002, EC 2.7.2.3
   H+ + 3-Phosphoglycerate + dGTP <=> 1,3-Bisphospho-D-glycerate + dGDP  (cytosol)

84. mevalonate kinase (ctp) (rxn09616), EC 2.7.1.36
   CTP + Mevalonic acid => CDP + 5-phosphomevalonate  (cytosol)

85. phosphopantothenate-cysteine ligase (rxn10003), EC 6.3.2.5
   CTP + L-Cysteine + 4-phosphopantothenate => Phosphate + H+ + CDP + (R)-4'-Phosphopantothenoyl-L-cysteine  (cytosol)

86. isoheptadecanoyl-phosphatidate cytidylyltransferase (rxn10220), EC 2.7.7.41
   CTP + 1,2-diisoheptadecanoyl-sn-glycerol 3-phosphate <=> PPi + CDP-1,2-diisoheptadecanoylglycerol  (cytosol)

87. isoheptadecanoyl-CDPdiacylglycerol:sn-glycerol-3-phosphate 3-phosphatidyltransferase (rxn10259), EC 2.7.8.5
   Glycerol-3-phosphate + CDP-1,2-diisoheptadecanoylglycerol => CMP + Diisoheptadecanoylphosphatidylglycerophosphate  (cytosol)

88. anteisoheptadecanoyl-phosphatidate cytidylyltransferase (rxn10221), EC 2.7.7.41
   CTP + 1,2-dianteisoheptadecanoyl-sn-glycerol 3-phosphate <=> PPi + CDP-1,2-dianteisoheptadecanoylglycerol  (cytosol)

89. anteisoheptadecanoyl-CDPdiacylglycerol:sn-glycerol-3-phosphate 3-phosphatidyltransferase (rxn10260), EC 2.7.8.5
   Glycerol-3-phosphate + CDP-1,2-dianteisoheptadecanoylglycerol => CMP + Dianteisoheptadecanoylphosphatidylglycerophosphate  (cytosol)

90. isotetradecanoyl-phosphatidate cytidylyltransferase (rxn10222), EC 2.7.7.41
   CTP + 1,2-diisotetradecanoyl-sn-glycerol 3-phosphate <=> PPi + CDP-1,2-diisotetradecanoylglycerol  (cytosol)

91. isotetradecanoyl-CDPdiacylglycerol:sn-glycerol-3-phosphate 3-phosphatidyltransferase (rxn10261), EC 2.7.8.5
   Glycerol-3-phosphate + CDP-1,2-diisotetradecanoylglycerol => CMP + Diisotetradecanoylphosphatidylglycerophosphate  (cytosol)

92. isopentadecanoyl-phosphatidate cytidylyltransferase (rxn10223), EC 2.7.7.41
   CTP + 1,2-diisopentadecanoyl-sn-glycerol 3-phosphate <=> PPi + CDP-1,2-diisopentadecanoylglycerol  (cytosol)

93. isopentadecanoyl-CDPdiacylglycerol:sn-glycerol-3-phosphate 3-phosphatidyltransferase (rxn10262), EC 2.7.8.5
   Glycerol-3-phosphate + CDP-1,2-diisopentadecanoylglycerol => CMP + Diisopentadecanoylphosphatidylglycerophosphate  (cytosol)

94. anteisopentadecanoyl-phosphatidate cytidylyltransferase (rxn10224), EC 2.7.7.41
   CTP + 1,2-dianteisopentadecanoyl-sn-glycerol 3-phosphate <=> PPi + CDP-1,2-dianteisopentadecanoylglycerol  (cytosol)

95. anteisopentadecanoyl-CDPdiacylglycerol:sn-glycerol-3-phosphate 3-phosphatidyltransferase (rxn10263), EC 2.7.8.5
   Glycerol-3-phosphate + CDP-1,2-dianteisopentadecanoylglycerol => CMP + Dianteisopentadecanoylphosphatidylglycerophosphate  (cytosol)

96. isohexadecanoyl-phosphatidate cytidylyltransferase (rxn10225), EC 2.7.7.41
   CTP + 1,2-diisohexadecanoyl-sn-glycerol 3-phosphate <=> PPi + CDP-1,2-diisohexadecanoylglycerol  (cytosol)

97. isohexadecanoyl-CDPdiacylglycerol:sn-glycerol-3-phosphate 3-phosphatidyltransferase (rxn10264), EC 2.7.8.5
   Glycerol-3-phosphate + CDP-1,2-diisohexadecanoylglycerol => CMP + Diisohexadecanoylphosphatidylglycerophosphate  (cytosol)

98. D-Glucose-6-phosphate ketol-isomerase (rxn00558), EC 5.3.1.9
   D-glucose-6-phosphate <=> D-fructose-6-phosphate  (cytosol)

99. D-Mannose-6-phosphate ketol-isomerase (rxn00559), EC 5.3.1.8
   D-mannose-6-phosphate <=> D-fructose-6-phosphate  (cytosol)

100. trans-1,2-dihydrobenzene-1,2-diol:NADP+ oxidoreductase (rxn00585), EC 1.3.1.20
   NADP + trans-1,2-Dihydrobenzene-1,2-diol => NADPH + H+ + Catechol  (cytosol)

101. 6-Phospho-beta-D-glucosyl-(1,4)-D-gluxose glucohydrolase (rxn00608), EC 3.2.1.86
   H2O + cellobiose 6-phoshate => D-Glucose + D-glucose-6-phosphate  (cytosol)

102. Amylomaltase (maltohexaose) (rxn08129), EC 2.4.1.25
   Maltose + Maltohexaose <=> D-Glucose + Maltoheptaose  (cytosol)

103. Glucokinase (rxn09502), EC 2.7.1.2
   ATP + D-Glucose => ADP + beta-D-Glucose 6-phosphate  (cytosol)

104. beta-glucosidase (methyl-alpha-D-glucoside) (rxn09978), EC 3.2.1.21
   H2O + alpha-Methyl-D-glucoside <=> D-Glucose + Methanol  (cytosol)

105. beta-glucosidase (rxn09979), EC 3.2.1.21
   H2O + beta-Methylglucoside <=> D-Glucose + Methanol  (cytosol)

106. Protein-L-glutamate-O4-methyl-ester acylhydrolase (rxn06196), EC 3.1.1.61
   H2O + Protein glutamate methyl ester <=> H+ + Methanol + Protein glutamate  (cytosol)

107. S-Adenosyl-L-methionine:protein-L-glutamate O-methyltransferase (rxn06195), EC 2.1.1.80
   S-Adenosyl-L-methionine + Protein glutamate => S-Adenosyl-homocysteine + Protein glutamate methyl ester  (cytosol)

108. Glycerophosphodiester glycerophosphohydrolase (rxn00622), EC 3.1.4.46
   H2O + Glycerophosphodiester => Alcohol + Glycerol-3-phosphate  (cytosol)

109. G3POA_BS (rxn05269), EC 2.3.1.15
   Glycerol-3-phosphate + 0.1 Palmitoyl-CoA + 0.03 strcoa + 0.03 Myristoyl-CoA + 0.07 fa11coa + 0.17 fa12coa + 0.01 fa1coa + 0.2 fa3coa + 0.34 fa4coa + 0.05 fa6coa <=> CoA + 0.01 1ag3p_BS  (cytosol)

110. glycerol-3-phosphate O-acyltransferase (rxn10410), EC 2.3.1.15
   Glycerol-3-phosphate + 0.1 Palmitoyl-CoA + 0.03 strcoa + 0.03 Myristoyl-CoA + 0.07 Iso-C17:0 CoA + 0.17 Anteiso-C17:0 CoA + 0.01 Iso-C14:0 CoA + 0.2 Iso-C15:0 CoA + 0.34 Anteiso-C15:0 CoA + 0.05 Iso-C16:0 CoA <=> CoA + 0.01 1ag3p_BS  (cytosol)

111. glycerol-3-phosphate acyltransferase (C12:0) (rxn08546), EC 2.3.1.15
   Glycerol-3-phosphate + Dodecanoyl-ACP => ACP + 1-dodecanoyl-sn-glycerol 3-phosphate  (cytosol)

112. tetradecanoyl-ACP:[acyl-carrier-protein] transferase (rxn05457), EC 2.3.1.1
   CoA + Myristoyl-ACP <=> Myristoyl-CoA + ACP  (cytosol)

113. myristoyl-glycerol-3-phosphate O-acyltransferase (rxn10203), EC 2.3.1.15
   Glycerol-3-phosphate + Myristoyl-CoA => CoA + 1-tetradecanoyl-sn-glycerol 3-phosphate  (cytosol)

114. 1-tetradecanoyl-sn-glycerol 3-phosphate O-acyltransferase (n-C14:0) (rxn08084), EC 2.3.1.51
   Myristoyl-ACP + 1-tetradecanoyl-sn-glycerol 3-phosphate => ACP + 1,2-ditetradecanoyl-sn-glycerol 3-phosphate  (cytosol)

115. 1-tetradec-7-enoyl-sn-glycerol 3-phosphate O-acyltransferase (n-C14:1) (rxn08085), EC 2.3.1.51
   Tetradecenoyl-ACP + 1-tetradec-7-enoyl-sn-glycerol 3-phosphate <=> ACP + 1,2-ditetradec-7-enoyl-sn-glycerol 3-phosphate  (cytosol)

116. 1-octadec-7-enoyl-sn-glycerol 3-phosphate O-acyltransferase (n-C18:1) (rxn08089), EC 2.3.1.51
   Octadecenoyl-ACP + 1-octadec-11-enoyl-sn-glycerol 3-phosphate <=> ACP + 1,2-dioctadec-11-enoyl-sn-glycerol 3-phosphate  (cytosol)

117. glycerol-3-phosphate acyltransferase (C14:1) (rxn08548), EC 2.3.1.15
   Glycerol-3-phosphate + Tetradecenoyl-ACP <=> ACP + 1-tetradec-7-enoyl-sn-glycerol 3-phosphate  (cytosol)

118. glycerol-3-phosphate acyltransferase (C18:1) (rxn08552), EC 2.3.1.15
   Glycerol-3-phosphate + Octadecenoyl-ACP <=> ACP + 1-octadec-11-enoyl-sn-glycerol 3-phosphate  (cytosol)

119. Lysophospholipase L1 (2-acylglycerophosphotidate, n-C18:1) (periplasm) (rxn08802), EC 3.1.1.5
   H2O + 1-octadec-11-enoyl-sn-glycerol 3-phosphate => H+ + Glycerol-3-phosphate + octadecenoate  (cytosol)

120. glycerol-3-phosphate acyltransferase (C14:0) (rxn08547), EC 2.3.1.15
   Glycerol-3-phosphate + Myristoyl-ACP => ACP + 1-tetradecanoyl-sn-glycerol 3-phosphate  (cytosol)

121. Lysophospholipase L1 (2-acylglycerophosphotidate, n-C14:0) (periplasm) (rxn08797), EC 3.1.1.5
   H2O + 1-tetradecanoyl-sn-glycerol 3-phosphate => H+ + Glycerol-3-phosphate + Myristic acid  (cytosol)

122. glycerol-3-phosphate acyltransferase (C16:0) (rxn08549), EC 2.3.1.15
   Glycerol-3-phosphate + Palmitoyl-ACP => ACP + 1-hexadecanoyl-sn-glycerol 3-phosphate  (cytosol)

123. 1-hexadecanoyl-sn-glycerol 3-phosphate O-acyltransferase (n-C16:0) (rxn08086), EC 2.3.1.51
   Palmitoyl-ACP + 1-hexadecanoyl-sn-glycerol 3-phosphate => ACP + 1,2-dihexadecanoyl-sn-glycerol 3-phosphate  (cytosol)

124. Lysophospholipase L1 (2-acylglycerophosphotidate, n-C16:0) (periplasm) (rxn08799), EC 3.1.1.5
   H2O + 1-hexadecanoyl-sn-glycerol 3-phosphate => H+ + Glycerol-3-phosphate + Palmitate  (cytosol)

125. glycerol-3-phosphate acyltransferase (C16:1) (rxn08550), EC 2.3.1.15
   Glycerol-3-phosphate + Hexadecenoyl-ACP => ACP + 1-hexadec-9-enoyl-sn-glycerol 3-phosphate  (cytosol)

126. 1-hexadec-7-enoyl-sn-glycerol 3-phosphate O-acyltransferase (n-C16:1) (rxn08087), EC 2.3.1.51
   Hexadecenoyl-ACP + 1-hexadec-9-enoyl-sn-glycerol 3-phosphate => ACP + 1,2-dihexadec-9-enoyl-sn-glycerol 3-phosphate  (cytosol)

127. Lysophospholipase L1 (2-acylglycerophosphotidate, n-C16:1) (periplasm) (rxn08800), EC 3.1.1.5
   H2O + 1-hexadec-9-enoyl-sn-glycerol 3-phosphate => H+ + Glycerol-3-phosphate + hexadecenoate  (cytosol)

128. glycerol-3-phosphate acyltransferase (C18:0) (rxn08551), EC 2.3.1.15
   Glycerol-3-phosphate + Octadecanoyl-ACP => ACP + 1-octadecanoyl-sn-glycerol 3-phosphate  (cytosol)

129. 1-octadecanoyl-sn-glycerol 3-phosphate O-acyltransferase (n-C18:0) (rxn08088), EC 2.3.1.51
   Octadecanoyl-ACP + 1-octadecanoyl-sn-glycerol 3-phosphate => ACP + 1,2-dioctadecanoyl-sn-glycerol 3-phosphate  (cytosol)

130. Lysophospholipase L1 (2-acylglycerophosphotidate, n-C18:0) (periplasm) (rxn08801), EC 3.1.1.5
   H2O + 1-octadecanoyl-sn-glycerol 3-phosphate => H+ + Glycerol-3-phosphate + ocdca  (cytosol)

131. palmitoyl-glycerol-3-phosphate O-acyltransferase (rxn10202), EC 2.3.1.15
   Glycerol-3-phosphate + Palmitoyl-CoA => CoA + 1-hexadecanoyl-sn-glycerol 3-phosphate  (cytosol)

132. palmitoyl-1-acylglycerol-3-phosphate O-acyltransferase (rxn10211), EC 2.3.1.51
   Palmitoyl-CoA + 1-hexadecanoyl-sn-glycerol 3-phosphate => CoA + 1,2-dihexadecanoyl-sn-glycerol 3-phosphate  (cytosol)

133. isoheptadecanoyl-glycerol-3-phosphate O-acyltransferase (rxn10205), EC 2.3.1.15
   Glycerol-3-phosphate + fa11coa => CoA + 1-isoheptadecanoyl-sn-glycerol 3-phosphate  (cytosol)

134. isoheptadecanoyl-1-acylglycerol-3-phosphate O-acyltransferase (rxn10214), EC 2.3.1.51
   fa11coa + 1-isoheptadecanoyl-sn-glycerol 3-phosphate => CoA + 1,2-diisoheptadecanoyl-sn-glycerol 3-phosphate  (cytosol)

135. anteisoheptadecanoyl-glycerol-3-phosphate O-acyltransferase (rxn10206), EC 2.3.1.15
   Glycerol-3-phosphate + fa12coa => CoA + 1-anteisoheptadecanoyl-sn-glycerol 3-phosphate  (cytosol)

136. anteisoheptadecanoyl-1-acylglycerol-3-phosphate O-acyltransferase (rxn10215), EC 2.3.1.51
   fa12coa + 1-anteisoheptadecanoyl-sn-glycerol 3-phosphate => CoA + 1,2-dianteisoheptadecanoyl-sn-glycerol 3-phosphate  (cytosol)

137. isotetradecanoyl-glycerol-3-phosphate O-acyltransferase (rxn10207), EC 2.3.1.15
   Glycerol-3-phosphate + fa1coa => CoA + 1-isotetradecanoyl-sn-glycerol 3-phosphate  (cytosol)

138. isotetradecanoyl-1-acylglycerol-3-phosphate O-acyltransferase (rxn10216), EC 2.3.1.51
   fa1coa + 1-isotetradecanoyl-sn-glycerol 3-phosphate => CoA + 1,2-diisotetradecanoyl-sn-glycerol 3-phosphate  (cytosol)

139. isopentadecanoyl-glycerol-3-phosphate O-acyltransferase (rxn10208), EC 2.3.1.15
   Glycerol-3-phosphate + fa3coa => CoA + 1-isopentadecanoyl-sn-glycerol 3-phosphate  (cytosol)

140. isopentadecanoyl-1-acylglycerol-3-phosphate O-acyltransferase (rxn10217), EC 2.3.1.51
   fa3coa + 1-isopentadecanoyl-sn-glycerol 3-phosphate => CoA + 1,2-diisopentadecanoyl-sn-glycerol 3-phosphate  (cytosol)

141. anteisopentadecanoyl-glycerol-3-phosphate O-acyltransferase (rxn10209), EC 2.3.1.15
   Glycerol-3-phosphate + fa4coa => CoA + 1-anteisopentadecanoyl-sn-glycerol 3-phosphate  (cytosol)

142. anteisopentadecanoyl-1-acylglycerol-3-phosphate O-acyltransferase (rxn10218), EC 2.3.1.51
   fa4coa + 1-anteisopentadecanoyl-sn-glycerol 3-phosphate => CoA + 1,2-dianteisopentadecanoyl-sn-glycerol 3-phosphate  (cytosol)

143. isohexadecanoyl-glycerol-3-phosphate O-acyltransferase (rxn10210), EC 2.3.1.15
   Glycerol-3-phosphate + fa6coa => CoA + 1-isohexadecanoyl-sn-glycerol 3-phosphate  (cytosol)

144. isohexadecanoyl-1-acylglycerol-3-phosphate O-acyltransferase (rxn10219), EC 2.3.1.51
   fa6coa + 1-isohexadecanoyl-sn-glycerol 3-phosphate => CoA + 1,2-diisohexadecanoyl-sn-glycerol 3-phosphate  (cytosol)

145. fatty-acid-CoA ligase (octadecanoate transport via vectoral Co-A coupling) (rxn08454), EC 6.2.1.3
   ATP + CoA + H+ + ocdca => PPi + AMP + strcoa  (cytosol)

146. stearoyl-1-acylglycerol-3-phosphate O-acyltransferase (rxn10213), EC 2.3.1.51
   strcoa + 1-octadecanoyl-sn-glycerol 3-phosphate => CoA + 1,2-dioctadecanoyl-sn-glycerol 3-phosphate  (cytosol)

147. fatty-acid-CoA ligase (hexadecenoate transport via vectoral Co-A coupling) (rxn08453), EC 6.2.1.3
   ATP + CoA + H+ + hexadecenoate => PPi + AMP + Hexadecenoyl-CoA  (cytosol)

148. myristoyl-1-acylglycerol-3-phosphate O-acyltransferase (rxn10212), EC 2.3.1.51
   Myristoyl-CoA + 1-tetradecanoyl-sn-glycerol 3-phosphate => CoA + 1,2-ditetradecanoyl-sn-glycerol 3-phosphate  (cytosol)

149. fatty-acid-CoA ligase (octadecenoate transport via vectoral Co-A coupling) (rxn08455), EC 6.2.1.3
   ATP + CoA + H+ + octadecenoate => PPi + AMP + Octadecenoyl-CoA  (cytosol)

150. Lysophospholipase L1 (2-acylglycerophosphotidate, n-C14:1) (periplasm) (rxn08798), EC 3.1.1.5
   H2O + 1-tetradec-7-enoyl-sn-glycerol 3-phosphate => H+ + Glycerol-3-phosphate + tetradecenoate  (cytosol)

151. fatty-acid-CoA ligase (tetradecenoate transport via vectoral Co-A coupling) (rxn08451), EC 6.2.1.3
   ATP + CoA + H+ + tetradecenoate => PPi + AMP + Tetradecenoyl-CoA  (cytosol)

152. 1-tetradecanoyl-sn-glycerol 3-phosphate O-acyltransferase (n-C12:0) (rxn08083), EC 2.3.1.51
   Dodecanoyl-ACP + 1-dodecanoyl-sn-glycerol 3-phosphate => ACP + 1,2-didodecanoyl-sn-glycerol 3-phosphate  (cytosol)

153. Lysophospholipase L1 (2-acylglycerophosphotidate, n-C12:0) (periplasm) (rxn08796), EC 3.1.1.5
   H2O + 1-dodecanoyl-sn-glycerol 3-phosphate => H+ + Glycerol-3-phosphate + ddca  (cytosol)

154. fatty-acid-CoA ligase (dodecanoate transport via vectoral Co-A coupling) (rxn08449), EC 6.2.1.3
   ATP + CoA + H+ + ddca => PPi + AMP + Lauroyl-CoA  (cytosol)

155. Dethiobiotin:sulfur sulfurtransferase (rxn00796), EC 2.8.1.6
   2 S + Dethiobiotin => BIOT + H2S  (cytosol)

156. Biotin:apo-[acetyl-CoA:carbondioxide ligase (ADP-forming)] ligase (rxn06726), EC 6.3.4.15
   ATP + H+ + BIOT + Apo-[acetyl-CoA carboxylase] => PPi + AMP + Holo-[acetyl-CoA carboxylase]  (cytosol)

157. D-Galactose:NAD+ 1-oxidoreductase (rxn00809), EC 1.1.1.21
   NADH + Dulcose => NAD + 3 H+ + Galactose  (cytosol)

158. aldose-1-epimerase (rxn08582), EC 5.1.3.3
   beta D-Galactose <=> Galactose  (cytosol)

159. D-Galactose:NADP+ 1-oxidoreductase (rxn00811), EC 1.1.1.21
   NADPH + Dulcose => NADP + 3 H+ + Galactose  (cytosol)

160. 2-Methylpropanoyl-CoA CoA-carbonylmutase (rxn00877), EC 5.4.99.13
   Isobutyryl-CoA <=> Butyryl-CoA  (cytosol)

161. sn-Glycero-3-phospho-1-inositol glycerophosphohydrolase (rxn00889), EC 3.1.4.44, 3.1.4.46
   H2O + sn-glycero-3-Phospho-1-inositol => Glycerol-3-phosphate + L-Inositol  (cytosol)

162. 5-Methyltetrahyfrofolate:(acceptor) oxidoreductase (rxn00909), EC 1.5.1.20, 1.7.99.5
   5-10-Methylenetetrahydrofolate + FADH2 <=> FAD + 5-Methyltetrahydrofolate  (cytosol)

163. S-(5-deoxy-D-ribos-5-yl)-L-homocysteine homocysteine-lyase (rxn00955), EC 4.4.1.21
   H2O + S-Ribosylhomocysteine => D-Ribose + Homocysteine  (cytosol)

164. citrate hydro-lyase (rxn00973), EC 4.2.1.3
   Citrate <=> Isocitrate  (cytosol)

165. Lactose 6-phosphate galactohydrolase (rxn01228), EC 3.2.1.23
   H2O + Lactose-6-phosphate => Phosphate + H+ + LACT  (cytosol)

166. Lactose galactohydrolase (rxn00816), EC 3.2.1.108, 3.2.1.23
   H2O + LACT => D-Glucose + Galactose  (cytosol)

167. N-Acyl-O-acetylneuraminate O-acetylesterase (rxn01321), EC 3.1.1.53
   H2O + N-Acetyl-O-acetylneuraminate => Acetate + H+ + Neu5Ac  (cytosol)

168. 3-Hydroxy-2-methylpropanoate:NAD+ oxidoreductase (rxn01480), EC 1.1.1.31, 1.1.1.35
   NADH + H+ + 3-Oxo-2-methylpropanoate => NAD + 3-Hydroxyisobutyrate  (cytosol)

169. Pyrimidine-5'-nucleotide phosphoribo(deoxyribo)hydrolase (rxn01562), EC 3.2.2.10
   H2O + Pyrimidine 5'-nucleotide => 3 H+ + ribose-5-phosphate + Pyrimidine  (cytosol)

170. Purine nucleoside:orthophosphate ribosyltransferase (rxn01684), EC 2.4.2.1
   Phosphate + H+ + Nebularine <=> Purine + Ribose 1-phosphate  (cytosol)

171. Shikimate:NADP+ 5-oxidoreductase (rxn01741), EC 1.1.1.25
   NADPH + H+ + 5-Dehydroshikimate => NADP + Shikimate  (cytosol)

172. Allantoin amidohydrolase (rxn01748), EC 3.5.2.5
   H2O + Allantoin => H+ + Allantoate  (cytosol)

173. Lactaldehyde:NAD+ 1-oxidoreductase (rxn01835), EC 1.1.1.21
   NADH + H+ + 2-Oxopropanal => NAD + Lactaldehyde  (cytosol)

174. Propane-1,2-diol:NAD+ 1-oxidoreductase (rxn01879), EC 1.1.1.21
   NADPH + H+ + Lactaldehyde => NADP + 1,2-Propanediol  (cytosol)

175. 2-Acyl-sn-glycero-3-phosphocholine acylhydrolase (rxn01982), EC 3.1.1.5
   H2O + 3-Lysolecithin => Carboxylic acid + H+ + Glycerophosphocholine  (cytosol)

176. (R)-10-Hydroxystearate 10-hydro-lyase (rxn02023), EC 4.2.1.53
   H2O + Oleate => (R)-10-Hydroxystearate  (cytosol)

177. D-O-Phosphoserine phosphohydrolase (rxn02046), EC 3.1.3.3
   H2O + D-O-Phosphoserine => Phosphate + H+ + D-Serine  (cytosol)

178. dTDPglucose 4-epimerase (rxn02138), EC 5.1.3.2
   dTDPglucose <=> dTDP-galactose  (cytosol)

179. 2-Acetolactate methylmutase (rxn02187), EC 5.4.99.3, 1.1.1.86
   2-Oxo-3-hydroxyisovalerate => ALCTT  (cytosol)

180. 3'-Ribonucleotide phosphohydrolase (rxn02195), EC 3.1.3.6
   H2O + 3'-Ribonucleotide => Phosphate + H+ + Ribonucleoside  (cytosol)

181. Nucleoside-2',3'-cyclic-phosphate 3'-nucleotidohydrolase (rxn02454), EC 3.1.4.16
   H2O + 2',3'-Cyclic nucleotide => Nucleoside 3'-phosphate  (cytosol)

182. Galactosylglycerol galactohydrolase (rxn02581), EC 3.2.1.23
   H2O + Galactosylglycerol => Glycerol + Galactose  (cytosol)

183. Digalactosylceramide galactohydrolase (rxn02822), EC 3.2.1.22
   H2O + Digalactosylceramide => Galactose + Cerebroside  (cytosol)

184. L-Glutaminyl-peptide gamma-gluramyltransferase (cyclizing) (rxn02849), EC 2.3.2.5
   H+ + L-Glutaminyl-peptide => NH3 + 5-Oxoprolyl-peptide  (cytosol)

185. N-Acetylmuramoyl-Ala amidohydrolase (rxn02875), EC 3.5.1.28
   H2O + N-Acetylmuramoyl-Ala <=> L-Alanine + N-Acetyl-D-muramoate  (cytosol)

186. N-Acetylmuramoyl-Ala amidohydrolase (rxn14346), EC 3.5.1.28
   H2O + N-Acetylmuramoyl-Ala <=> L-Alanine + N-Acetylmuramate  (cytosol)

187. Trihexosylceramide N-acetylhexosaminohydrolase (rxn02922), EC 3.2.1.52
   H2O + Globoside => N-Acetyl-D-chondrosamine + Trihexosylceramide  (cytosol)

188. 3-Phospho-D-erythronate hydro-lyase (rxn02936), EC 4.2.1.11
   3-Phospho-D-erythronate <=> H2O + Phosphoenol-4-deoxy-3-tetrulosonate  (cytosol)

189. (S)-4-Amino-5-oxopentanoate:NADP+ 5-oxidoreductase (rxn02990), EC 1.2.1.41
   NADP + Phosphate + L-Glutamate1-semialdehyde <=> NADPH + L-Glutamyl 1-phosphate  (cytosol)

190. Androstan-3alpha,17beta-diol:NAD+ oxidoreductase (rxn03008), EC 1.1.1.53
   NADH + H+ + Androstanolone => NAD + Androstan-3alpha,17beta-diol  (cytosol)

191. Glycodeoxycholate amidohydrolase (rxn03094), EC 3.5.1.24
   H2O + Glycodeoxycholate <=> Glycine + Deoxycholate  (cytosol)

192. thiazole phosphate synthesis (xylulose 5-phosphate), yeast-specific (rxn09631)
   Glycine + H+ + L-Cysteine + D-Xylulose5-phosphate + O-Acetyl-L-homoserine => 3 H2O + CO2 + NH3 + Pyruvate + Acetate + GABA + 4-Methyl-5--2-phosphoethyl-thiazole  (cytosol)

193. Taurodeoxycholate amidohydrolase (rxn03095), EC 3.5.1.24
   H2O + Taurodeoxycholate <=> Taurine + Deoxycholate  (cytosol)

194. 1-(1-Alkenyl)-sn-glycero-3-phosphocholine acylhydrolase (rxn03102), EC 3.1.1.5
   H2O + 1-Alkenylglycerophosphocholine => H+ + Glycerophosphocholine + Alkenate  (cytosol)

195. ATP:L-methione S-adenosyltransferase (rxn03264), EC 2.5.1.6
   H2O + ATP + Selenomethionine <=> Phosphate + PPi + Se-Adenosylselenomethionine  (cytosol)

196. dTDP-6-deoxy-L-mannose:NADP+ 4-oxidoreductase (rxn03269), EC 1.1.1.133
   NADPH + H+ + GDP-4-oxo-L-rhamnose => NADP + GDP-L-rhamnose  (cytosol)

197. rxn03282, EC 1.1.1.1
   NAD + 5beta-Cholestane-3alpha,7alpha,26-triol <=> NADH + H+ + 3alpha,7alpha-Dihydroxy-5beta-cholestan-26-al  (cytosol)

198. Selenocystathionine Lysteine-lyase (deaminating) (rxn03374), EC 4.4.1.1
   H2O + Selenocystathionine <=> NH3 + 2-Oxobutyrate + Selenocysteine  (cytosol)

199. Bilirubin beta-diglucuronide glucuronosohydrolase (rxn03387), EC 3.2.1.31
   2 H2O + 4 H+ + Bilirubin-bisglucuronoside => 2 Glucuronate + D-Urobilinogen  (cytosol)

200. Bilirubin beta-diglucuronide glucuronosohydrolase (rxn11641), EC 1.-.-.-, 3.2.1.31
   2 H2O + 6 H+ + Bilirubin-bisglucuronoside + Donor <=> 2 Glucuronate + D-Urobilinogen + Oxidized donor  (cytosol)